RNA degradation - Anabaenopsis elenkinii
KEGG pathway aee03018
Organism: Anabaenopsis elenkinii (Prokaryotes > Bacteria > Cyanobacteriota > Anabaenopsis)
Genes are placed on KEGG's reference pathway by orthology. The organism may not use every step.
Class: Genetic Information Processing > Folding, sorting and degradation

## Genes
IM676_08510: Rne/Rng family ribonuclease [K08300; EC 3.1.26.12]
eno (IM676_04880): phosphopyruvate hydratase [K01689; EC 4.2.1.11]
IM676_19260: polyribonucleotide nucleotidyltransferase [K00962; EC 2.7.7.8]
IM676_01020: VacB/RNase II family 3'-5' exoribonuclease [K12573; EC 3.1.13.1]
IM676_01435: DEAD/DEAH box helicase [K05592; EC 5.6.2.7]
recQ (IM676_04970): DNA helicase RecQ [K03654; EC 5.6.2.4]
IM676_09715: ATP-dependent DNA helicase RecQ [K03654; EC 5.6.2.4]
IM676_08745: ribonuclease J [K12574; EC 3.1.-.-]
dnaK (IM676_00150): molecular chaperone DnaK [K04043]
IM676_06210: Hsp70 family protein [K04043]
dnaK (IM676_11220): molecular chaperone DnaK [K04043]
dnaK (IM676_17330): molecular chaperone DnaK [K04043]
groL (IM676_08810): chaperonin GroEL [K04077; EC 5.6.1.7]
groL (IM676_14625): chaperonin GroEL [K04077; EC 5.6.1.7]
ppk1 (IM676_08355): polyphosphate kinase 1 [K00937; EC 2.7.4.1]
